L-alanine degradation via dehydrogenase pathway in Planomonospora parontospora subsp. sphaerica

Class: Amino-acid degradation. Proteins placed by automatic annotation (unreviewed entries).

Sub-pathway: NH(3) and pyruvate from L-alanine
Step 1 of 1: alanine dehydrogenase (EC 1.4.1.1). Genes: PS9374_00680 (A0A171BG82), PS9374_00924 (A0A171BLU1)
  L-alanine + NAD(+) + H2O = pyruvate + NH4(+) + NADH + H(+) [RHEA:18405]
